Regulon: Aqcoe3G009800 targets
Species: Aquilegia coerulea
Database: PlantRegMap
Method: promoter scan with the factor's binding motif, no further support

Genes with the motif in their promoter (232):
Aqcoe7G141800, Aqcoe1G416700, Aqcoe5G215900, Aqcoe3G054800, Aqcoe5G166900, Aqcoe1G381000, Aqcoe5G224000, Aqcoe5G381000, Aqcoe4G180100, Aqcoe6G117500, Aqcoe5G451500, Aqcoe1G378300, Aqcoe3G385700, Aqcoe7G190700, Aqcoe4G195800, Aqcoe5G113900, Aqcoe2G327300, Aqcoe4G064600, Aqcoe1G416800, Aqcoe1G336400, Aqcoe3G067500, Aqcoe1G336200, Aqcoe1G022800, Aqcoe7G336500, Aqcoe2G240100,
Aqcoe4G055700, Aqcoe7G174000, Aqcoe5G371900, Aqcoe5G391900, Aqcoe1G225200, Aqcoe1729s0001, Aqcoe5G133100, Aqcoe3G372300, Aqcoe3G081800, Aqcoe3G001200, Aqcoe1G490800, Aqcoe3G354100, Aqcoe3G252300, Aqcoe6G191500, Aqcoe3G170200, Aqcoe7G195600, Aqcoe5G138800, Aqcoe1G416900, Aqcoe1G100800, Aqcoe3G335200, Aqcoe7G040100, Aqcoe5G016000, Aqcoe7G262800, Aqcoe7G168300, Aqcoe2G311800,
Aqcoe1G193300, Aqcoe7G081200, Aqcoe2G270500, Aqcoe3G444200, Aqcoe1G131500, Aqcoe4G055100, Aqcoe5G233900, Aqcoe7G215700, Aqcoe3G105300, Aqcoe6G251900, Aqcoe7G066400, Aqcoe1G269100, Aqcoe2G039000, Aqcoe2G123600, Aqcoe1G149900, Aqcoe1G306900, Aqcoe5G399200, Aqcoe1G410700, Aqcoe3G423000, Aqcoe7G022300, Aqcoe6G244000, Aqcoe3G072700, Aqcoe3G358600, Aqcoe5G269700, Aqcoe4G078400,
Aqcoe4G261900, Aqcoe1G079000, Aqcoe4G303200, Aqcoe7G354700, Aqcoe7G230000, Aqcoe1G297000, Aqcoe5G083700, Aqcoe2G025600, Aqcoe5G051100, Aqcoe6G329100, Aqcoe1G131600, Aqcoe2G427200, Aqcoe3G294300, Aqcoe3G068400, Aqcoe6G236100, Aqcoe2G428600, Aqcoe4G070300, Aqcoe1G501700, Aqcoe5G134200, Aqcoe5G005300, Aqcoe3G387500, Aqcoe2G052400, Aqcoe4G231900, Aqcoe1G199300, Aqcoe3G178200,
Aqcoe6G219500, Aqcoe3G355600, Aqcoe3G057200, Aqcoe3G294000, Aqcoe6G236300, Aqcoe4G112100, Aqcoe7G197700, Aqcoe7G205800, Aqcoe5G196900, Aqcoe1G444300, Aqcoe3G161900, Aqcoe5G194400, Aqcoe7G105600, Aqcoe5G101700, Aqcoe1G374800, Aqcoe2G279500, Aqcoe2G032000, Aqcoe4G018800, Aqcoe7G253400, Aqcoe5G293400, Aqcoe1G221400, Aqcoe5G351000, Aqcoe3G042000, Aqcoe0015s0007, Aqcoe7G232700,
Aqcoe2G103100, Aqcoe5G285900, Aqcoe7G261800, Aqcoe7G376300, Aqcoe0331s0001, Aqcoe2G219300, Aqcoe2G298700, Aqcoe5G196600, Aqcoe6G266700, Aqcoe4G028500, Aqcoe4G200400, Aqcoe7G030500, Aqcoe4G195600, Aqcoe6G033700, Aqcoe3G365200, Aqcoe7G287700, Aqcoe5G279900, Aqcoe2G194800, Aqcoe2G097000, Aqcoe5G395500, Aqcoe5G247700, Aqcoe5G014900, Aqcoe2G148800, Aqcoe1G447900, Aqcoe3G424600,
Aqcoe7G224200, Aqcoe6G104400, Aqcoe2G056200, Aqcoe7G031800, Aqcoe4G123600, Aqcoe2G056800, Aqcoe7G332100, Aqcoe3G367800, Aqcoe1G002700, Aqcoe6G022300, Aqcoe2G340200, Aqcoe6G162600, Aqcoe2G341400, Aqcoe3G366100, Aqcoe3G061700, Aqcoe5G334600, Aqcoe1G168400, Aqcoe1G345100, Aqcoe0879s0001, Aqcoe1G501200, Aqcoe3G133200, Aqcoe5G240600, Aqcoe5G174300, Aqcoe2G433200, Aqcoe5G123900,
Aqcoe3G054700, Aqcoe7G140000, Aqcoe5G297200, Aqcoe2G084300, Aqcoe2G115800, Aqcoe5G147000, Aqcoe5G052900, Aqcoe6G325600, Aqcoe3G148200, Aqcoe5G174200, Aqcoe5G245500, Aqcoe4G133800, Aqcoe5G435300, Aqcoe2G108400, Aqcoe7G163100, Aqcoe7G442900, Aqcoe2G190100, Aqcoe3G226300, Aqcoe1G458100, Aqcoe4G014000, Aqcoe4G218000, Aqcoe1G196800, Aqcoe3G092100, Aqcoe4G135100, Aqcoe1G082800,
Aqcoe1G151300, Aqcoe1G158200, Aqcoe2G148900, Aqcoe3G125400, Aqcoe1G405800, Aqcoe5G126100, Aqcoe1G379700, Aqcoe6G153700, Aqcoe7G099800, Aqcoe7G088400, Aqcoe6G271100, Aqcoe5G417900, Aqcoe4G033700, Aqcoe2G301000, Aqcoe7G306800, Aqcoe5G143400, Aqcoe4G009500, Aqcoe7G254600, Aqcoe2G251600, Aqcoe5G307400, Aqcoe5G209900, Aqcoe7G292200, Aqcoe5G418500, Aqcoe5G203400, Aqcoe2G371600,
Aqcoe7G018300, Aqcoe1G196700, Aqcoe6G319500, Aqcoe5G346300, Aqcoe7G061900, Aqcoe5G346200, Aqcoe7G437100
